Organism: Klebsiella pneumoniae IS43. Proteins placed by automatic annotation (unreviewed entries).

Sub-pathway: UDP-alpha-D-glucuronate from UDP-alpha-D-glucose
Step 1 of 1: UDP-glucose 6-dehydrogenase (EC 1.1.1.22). Genes: W1DUC4
  UDP-alpha-D-glucose + 2 NAD(+) + H2O = UDP-alpha-D-glucuronate + 2 NADH + 3 H(+) [RHEA:23596]

Pathway: UDP-alpha-D-glucuronate biosynthesis (nucleotide-sugar biosynthesis) in Klebsiella pneumoniae IS43.
